AGORA2 Enterobacter cloacae ERR2221194: Pentose phosphate pathway
Organism: Enterobacter cloacae ERR2221194
25 reactions and 29 genes.

reaction | equation | compartment | EC | gene rule | PMID
Deoxyribokinase | ATP + 2-deoxy-D-ribose -> 2-deoxy-D-ribose 5-phosphate(2-) + ADP + H+ | cytosol | 2.7.1.15 | ERR2221194.contigs.RAST.CDS.1095 or ERR2221194.contigs.RAST.CDS.349 | -
2-Deoxy-D-ribose-5-phosphate acetaldehyde-lyase | 2-deoxy-D-ribose 5-phosphate(2-) <-> Acetaldehyde + Glyceraldehyde 3-phosphate | cytosol | 4.1.2.4 | ERR2221194.contigs.RAST.CDS.3177 | -
Transaldolase | Glyceraldehyde 3-phosphate + Sedoheptulose 7-phosphate <-> D-Erythrose 4-phosphate + D-Fructose 6-phosphate | cytosol | 2.2.1.2 | ERR2221194.contigs.RAST.CDS.3677 or ERR2221194.contigs.RAST.CDS.2925 or ERR2221194.contigs.RAST.CDS.3147 | -
Sedoheptulose 1,7-bisphosphate D-glyceraldehyde-3-phosphate-lyase | Sedoheptulose 1,7-bisphosphate <-> Dihydroxyacetone phosphate + D-Erythrose 4-phosphate | cytosol | 4.1.2.13 | ERR2221194.contigs.RAST.CDS.3906 or ERR2221194.contigs.RAST.CDS.3448 | -
Transketolase | D-Erythrose 4-phosphate + D-xylulose 5-phosphate(2-) <-> D-Fructose 6-phosphate + Glyceraldehyde 3-phosphate | cytosol | 2.2.1.1 | (ERR2221194.contigs.RAST.CDS.3678 or ERR2221194.contigs.RAST.CDS.3909) or ERR2221194.contigs.RAST.CDS.3588 or ERR2221194.contigs.RAST.CDS.3589 | -
Transketolase | alpha-D-Ribose 5-phosphate + D-xylulose 5-phosphate(2-) <-> Glyceraldehyde 3-phosphate + Sedoheptulose 7-phosphate | cytosol | 2.2.1.1 | (ERR2221194.contigs.RAST.CDS.3678 or ERR2221194.contigs.RAST.CDS.3909) or ERR2221194.contigs.RAST.CDS.3588 or ERR2221194.contigs.RAST.CDS.3589 | -
ATPSedoheptulose 7-phosphate 1-phosphotransferase | ATP + Sedoheptulose 7-phosphate -> ADP + H+ + Sedoheptulose 1,7-bisphosphate | cytosol | 2.7.1.11 | ERR2221194.contigs.RAST.CDS.1490 | -
2-Deoxy-D-Ribose 1-Phosphate 1, 5-Phosphomutase Ec:5.4.2.7 | 2-Deoxy-D-ribose 1-phosphate <-> 2-deoxy-D-ribose 5-phosphate(2-) | cytosol | 5.4.2.7 | ERR2221194.contigs.RAST.CDS.3175 | -
beta-D-Glucose-6-phosphateNADP+ 1-oxoreductase | beta-D-glucose 6-phosphate + NADP+ <-> 6-phospho-D-glucono-1,5-lactone + H+ + NADPH | cytosol | 1.1.1.49 | ERR2221194.contigs.RAST.CDS.2000 | -
6-Phosphogluconolactonase | 6-phospho-D-glucono-1,5-lactone + H2O -> 6-Phospho-D-gluconate + H+ | cytosol | 3.1.1.31 | ERR2221194.contigs.RAST.CDS.2846 | -
6-phosphogluconate dehydratase | 6-Phospho-D-gluconate -> 2-Dehydro-3-deoxy-D-gluconate 6-phosphate + H2O | cytosol | 4.2.1.12 | ERR2221194.contigs.RAST.CDS.1999 | -
2-dehydro-3-deoxy-phosphogluconate aldolase | 2-Dehydro-3-deoxy-D-gluconate 6-phosphate -> Glyceraldehyde 3-phosphate + Pyruvate | cytosol | 4.1.2.14 | - | -
Phosphogluconate Dehydrogenase | 6-Phospho-D-gluconate + NADP+ -> CO2 + NADPH + D-ribulose 5-phosphate(2-) | cytosol | 1.1.1.351, 1.1.1.44 | ERR2221194.contigs.RAST.CDS.2150 | -
Ribulose 5-Phosphate 3-Epimerase | D-ribulose 5-phosphate(2-) <-> D-xylulose 5-phosphate(2-) | cytosol | 5.1.3.1 | ERR2221194.contigs.RAST.CDS.4630 | -
Ribose-5-Phosphate Isomerase | alpha-D-Ribose 5-phosphate <-> D-ribulose 5-phosphate(2-) | cytosol | 5.3.1.6 | ERR2221194.contigs.RAST.CDS.3901 or ERR2221194.contigs.RAST.CDS.1564 | -
phosphogluconate dehydrogenase, NAD-dependent | 6-Phospho-D-gluconate + NAD+ -> CO2 + NADH + D-ribulose 5-phosphate(2-) | cytosol | - | ERR2221194.contigs.RAST.CDS.2150 | -
glucose 6-phosphate dehydrogenase | D-Glucose 6-phosphate + NADP+ -> 6-phospho-D-glucono-1,5-lactone + H+ + NADPH | cytosol | - | ERR2221194.contigs.RAST.CDS.2000 | -
Glucose dehydrogenase (ubiquinone-8 as acceptor), periplasmatic | D-glucose [periplasm] + H2O [periplasm] + Ubiquinone-8 [cytosol] -> D-gluconate [periplasm] + H+ [periplasm] + Ubiquinol-8 [cytosol] | several | - | - | -
gluconokinase | ATP + D-gluconate -> 6-Phospho-D-gluconate + ADP + H+ | cytosol | 2.7.1.12 | ERR2221194.contigs.RAST.CDS.3335 or ERR2221194.contigs.RAST.CDS.4584 | -
Phosphopentomutase | alpha-D-Ribose 1-phosphate <-> alpha-D-Ribose 5-phosphate | cytosol | 5.4.2.-, 5.4.2.2, 5.4.2.7 | ERR2221194.contigs.RAST.CDS.3175 | -
Phosphoribosylpyrophosphate Synthetase | ATP + alpha-D-Ribose 5-phosphate <-> AMP + H+ + 5-Phospho-alpha-D-ribose 1-diphosphate | cytosol | 2.7.6.1 | ERR2221194.contigs.RAST.CDS.1890 | -
Ribokinase | ATP + D-ribose -> ADP + H+ + alpha-D-Ribose 5-phosphate | cytosol | 2.7.1.15 | ERR2221194.contigs.RAST.CDS.349 or ERR2221194.contigs.RAST.CDS.1095 | -
D-Ribulokinase | ATP + D-ribulose -> ADP + H+ + D-ribulose 5-phosphate(2-) | cytosol | 2.7.1.47 | ERR2221194.contigs.RAST.CDS.3102 or (ERR2221194.contigs.RAST.CDS.519 or ERR2221194.contigs.RAST.CDS.4059) | -
L-ribulokinase (L-ribulose) | ATP + L-Ribulose -> ADP + H+ + L-Ribulose 5-phosphate | cytosol | 2.7.1.16 | ERR2221194.contigs.RAST.CDS.3102 | -
Xylulokinase | ATP + D-xylulose -> ADP + H+ + D-xylulose 5-phosphate(2-) | cytosol | 2.7.1.17 | ERR2221194.contigs.RAST.CDS.169 or ERR2221194.contigs.RAST.CDS.514 | -

Genes: ERR2221194.contigs.RAST.CDS.1095, ERR2221194.contigs.RAST.CDS.349, ERR2221194.contigs.RAST.CDS.3177, ERR2221194.contigs.RAST.CDS.1999, ERR2221194.contigs.RAST.CDS.3906, ERR2221194.contigs.RAST.CDS.3448, ERR2221194.contigs.RAST.CDS.2000, ERR2221194.contigs.RAST.CDS.2150, ERR2221194.contigs.RAST.CDS.3335, ERR2221194.contigs.RAST.CDS.4584, ERR2221194.contigs.RAST.CDS.1490, ERR2221194.contigs.RAST.CDS.2846, ERR2221194.contigs.RAST.CDS.3175, ERR2221194.contigs.RAST.CDS.1890, ERR2221194.contigs.RAST.CDS.3102, ERR2221194.contigs.RAST.CDS.519, ERR2221194.contigs.RAST.CDS.4059, ERR2221194.contigs.RAST.CDS.4630, ERR2221194.contigs.RAST.CDS.3901, ERR2221194.contigs.RAST.CDS.1564, ERR2221194.contigs.RAST.CDS.3677, ERR2221194.contigs.RAST.CDS.2925, ERR2221194.contigs.RAST.CDS.3147, ERR2221194.contigs.RAST.CDS.3678, ERR2221194.contigs.RAST.CDS.3909, ERR2221194.contigs.RAST.CDS.3588, ERR2221194.contigs.RAST.CDS.3589, ERR2221194.contigs.RAST.CDS.169, ERR2221194.contigs.RAST.CDS.514